One subsystem of AGORA2 Bacteroides nordii ERR2221135, a genome-scale metabolic model of Bacteroides nordii ERR2221135, version 2.01: 248 reactions.

1. 1,2-Diacyl-sn-glycerol (dioctadecanoyl, n-C18:0) diffusion extracellular to periplasm
   1,2-Diacyl-sn-glycerol (dioctadecanoyl, n-C18:0) [extracellular space] ⇌ 1,2-Diacyl-sn-glycerol (dioctadecanoyl, n-C18:0) [periplasm]

2. 1,2 diacylglycerol transport (extracellular to cytoplasm, n-C18:0), periplasmatic
   1,2-Diacyl-sn-glycerol (dioctadecanoyl, n-C18:0) [periplasm] → 1,2-Diacyl-sn-glycerol (dioctadecanoyl, n-C18:0) [cytosol]

3. meso-2,6-Diaminoheptanedioate diffusion extracellular to periplasm
   meso-2,6-Diaminoheptanedioate [extracellular space] ⇌ meso-2,6-Diaminoheptanedioate [periplasm]

4. meso-2,6-Diaminoheptanedioate transport via proton symport, reversible, periplasmatic
   meso-2,6-Diaminoheptanedioate [periplasm] + H+ [periplasm] ⇌ meso-2,6-Diaminoheptanedioate [cytosol] + H+ [cytosol]

5. 4-Aminobenzoate diffusion extracellular to periplasm
   4-Aminobenzoate [extracellular space] ⇌ 4-Aminobenzoate [periplasm]

6. 4-aminobenzoic acid transport via proton symport, periplasmatic
   4-Aminobenzoate [periplasm] + H+ [periplasm] → 4-Aminobenzoate [cytosol] + H+ [cytosol]

7. acetate diffusion extracellular to periplasm
   Acetate [extracellular space] ⇌ Acetate [periplasm]

8. acetate transporter, periplasmatic
   Acetate [periplasm] ⇌ Acetate [cytosol]

9. Adenine diffusion extracellular to periplasm
   Adenine [extracellular space] ⇌ Adenine [periplasm]

10. adenine transport in via proton symport, periplasmatic
   Adenine [periplasm] + H+ [periplasm] → Adenine [cytosol] + H+ [cytosol]

11. Adenosine diffusion extracellular to periplasm
   Adenosine [extracellular space] ⇌ Adenosine [periplasm]

12. Adenosine Transport Cnt3, periplasmatic
   Adenosine [periplasm] + H+ [periplasm] ⇌ Adenosine [cytosol] + H+ [cytosol]

13. Adenosylcobalamin diffusion extracellular to periplasm
   Adenosylcobalamin [extracellular space] ⇌ Adenosylcobalamin [periplasm]

14. Adenosylcobalamin transport via ABC system, periplasmatic
   Adenosylcobalamin [periplasm] + ATP [cytosol] + H2O [cytosol] → Adenosylcobalamin [cytosol] + ADP [cytosol] + H+ [cytosol] + phosphate [cytosol]

15. L-alanine diffusion extracellular to periplasm
   L-alanine [extracellular space] ⇌ L-alanine [periplasm]

16. L-Alanine Reversible Transport via Proton Symport, periplasmatic
   L-alanine [periplasm] + H+ [periplasm] ⇌ L-alanine [cytosol] + H+ [cytosol]

17. L-arabinose diffusion extracellular to periplasm
   L-arabinose [extracellular space] ⇌ L-arabinose [periplasm]

18. L-arabinose transport via proton symport, periplasmatic
   L-arabinose [periplasm] + H+ [periplasm] ⇌ L-arabinose [cytosol] + H+ [cytosol]

19. L-arginine diffusion extracellular to periplasm
   L-arginine [extracellular space] ⇌ L-arginine [periplasm]

20. L arginine transport in via proton symport, periplasmatic
   L-arginine [periplasm] + H+ [periplasm] → L-arginine [cytosol] + H+ [cytosol]

21. Arsenobetaine diffusion extracellular to periplasm
   Arsenobetaine [extracellular space] ⇌ Arsenobetaine [periplasm]

22. arsenobetaine transport in via ABC system, periplasmatic
   Arsenobetaine [periplasm] + ATP [cytosol] + H2O [cytosol] → ADP [cytosol] + Arsenobetaine [cytosol] + H+ [cytosol] + phosphate [cytosol]

23. L-asparagine diffusion extracellular to periplasm
   L-asparagine [extracellular space] ⇌ L-asparagine [periplasm]

24. L-asparagine reversible transport via proton symport, periplasmatic
   L-asparagine [periplasm] + H+ [periplasm] ⇌ L-asparagine [cytosol] + H+ [cytosol]

25. L-aspartate diffusion extracellular to periplasm
   L-aspartate [extracellular space] ⇌ L-aspartate [periplasm]

26. L-aspartate reversible transport via proton symport, periplasmatic
   L-aspartate [periplasm] + H+ [periplasm] ⇌ L-aspartate [cytosol] + H+ [cytosol]

27. Biotin diffusion extracellular to periplasm
   Biotin [extracellular space] ⇌ Biotin [periplasm]

28. Biotin transport via ABC system, periplasmatic
   ATP [cytosol] + Biotin [periplasm] + H2O [cytosol] → ADP [cytosol] + Biotin [cytosol] + H+ [cytosol] + phosphate [cytosol]

29. calcium(2+) diffusion extracellular to periplasm, EC 3.6.3.8
   calcium(2+) [extracellular space] ⇌ calcium(2+) [periplasm]

30. citrate-ca2[c]:H+ symporter, periplasmatic
   calcium(2+) [periplasm] + Citrate [periplasm] + H+ [periplasm] ⇌ calcium(2+) [cytosol] + Citrate [cytosol] + H+ [cytosol]

31. Cob(I)alamin diffusion extracellular to periplasm
   Cob(I)alamin [extracellular space] ⇌ Cob(I)alamin [periplasm]

32. Cob(1)alamin transport via ABC system, periplasmatic, EC 3.6.3.33
   ATP [cytosol] + Cob(I)alamin [periplasm] + H2O [cytosol] → ADP [cytosol] + Cob(I)alamin [cytosol] + H+ [cytosol] + phosphate [cytosol]

33. Cob(II)alamin diffusion extracellular to periplasm
   Cob(II)alamin [extracellular space] ⇌ Cob(II)alamin [periplasm]

34. Cob(II)alamin transport via ABC system, periplasmatic
   ATP [cytosol] + Cob(II)alamin [periplasm] + H2O [cytosol] → ADP [cytosol] + Cob(II)alamin [cytosol] + H+ [cytosol] + phosphate [cytosol]

35. cadmium transport out via ABC system, periplasmatic
   ATP [cytosol] + Cadmium [cytosol] + H2O [cytosol] → ADP [cytosol] + Cadmium [periplasm] + H+ [cytosol] + phosphate [cytosol]

36. cadmium transport out via antiport, reversible, periplasmatic
   Cadmium [cytosol] + H+ [periplasm] + potassium [periplasm] ⇌ Cadmium [periplasm] + H+ [cytosol] + potassium [cytosol]

37. Cadmium diffusion extracellular to periplasm
   Cadmium [extracellular space] ⇌ Cadmium [periplasm]

38. potassium transport via uniport reversible (facilitated diffusion), periplasmatic
   potassium [periplasm] ⇌ potassium [cytosol]

39. potassium proton antiporter irreversible, periplasmatic
   H+ [periplasm] + potassium [cytosol] → H+ [cytosol] + potassium [periplasm]

40. potassium diffusion extracellular to periplasm
   potassium [extracellular space] ⇌ potassium [periplasm]

41. ZN2t4, periplasmatic
   H+ [periplasm] + potassium [periplasm] + Zinc [cytosol] ⇌ H+ [cytosol] + potassium [cytosol] + Zinc [periplasm]

42. Zinc diffusion extracellular to periplasm
   Zinc [extracellular space] ⇌ Zinc [periplasm]

43. zinc transport via ABC system, periplasmatic, EC 3.6.3.5
   ATP [cytosol] + H2O [cytosol] + Zinc [periplasm] → ADP [cytosol] + H+ [cytosol] + phosphate [cytosol] + Zinc [cytosol]

44. cellobiose diffusion extracellular to periplasm
   cellobiose [extracellular space] ⇌ cellobiose [periplasm]

45. Cellobiose transport via ATP transporter, periplasmatic
   ATP [cytosol] + cellobiose [periplasm] + H2O [cytosol] → ADP [cytosol] + cellobiose [cytosol] + H+ [cytosol] + phosphate [cytosol]

46. Cholesterol uptake (extracellular), periplasmatic
   cholesterol [periplasm] → cholesterol [cytosol]

47. Citrate diffusion extracellular to periplasm
   Citrate [extracellular space] ⇌ Citrate [periplasm]

48. iron (III) dicitrate transport via ABC system, periplasmatic
   ATP [cytosol] + 2 Citrate [periplasm] + Fe3+ [periplasm] + H2O [cytosol] → ADP [cytosol] + 2 Citrate [cytosol] + Fe3+ [cytosol] + H+ [cytosol] + phosphate [cytosol]

49. Chloride diffusion extracellular to periplasm
   Chloride [extracellular space] ⇌ Chloride [periplasm]

50. Major Facilitator(MFS) TCDB:2.A.1.14.6, periplasmatic
   Chloride [periplasm] ⇌ Chloride [cytosol]

51. carbon dioxide diffusion extracellular to periplasm
   CO2 [extracellular space] ⇌ CO2 [periplasm]

52. CO2 Transporter via Diffusion, periplasmatic
   CO2 [periplasm] ⇌ CO2 [cytosol]

53. Co2+ diffusion extracellular to periplasm
   Co2+ [extracellular space] ⇌ Co2+ [periplasm]

54. cobalt transport in/out via permease (no H+), periplasmatic
   Co2+ [cytosol] ⇌ Co2+ [periplasm]

55. chromate transport out via proton antiport, periplasmatic
   chromate [cytosol] + H+ [periplasm] ⇌ chromate [periplasm] + H+ [cytosol]

56. chromate diffusion extracellular to periplasm
   chromate [extracellular space] ⇌ chromate [periplasm]

57. crotonobetaine diffusion extracellular to periplasm
   crotonobetaine [extracellular space] ⇌ crotonobetaine [periplasm]

58. Crotono-betaine ABC transport, periplasmatic
   ATP [cytosol] + crotonobetaine [periplasm] + H2O [cytosol] → ADP [cytosol] + crotonobetaine [cytosol] + H+ [cytosol] + phosphate [cytosol]

59. Cu2+ diffusion extracellular to periplasm
   Cu2+ [extracellular space] ⇌ Cu2+ [periplasm]

60. Copper transport via ABC system, periplasmatic
   ATP [cytosol] + Cu2+ [periplasm] + H2O [cytosol] → ADP [cytosol] + Cu2+ [cytosol] + H+ [cytosol] + phosphate [cytosol]

61. Copper export via ATPase, periplasmatic
   ATP [cytosol] + Cu2+ [cytosol] + H2O [cytosol] → ADP [cytosol] + Cu2+ [periplasm] + H+ [cytosol] + phosphate [cytosol]

62. L-cysteine diffusion extracellular to periplasm
   L-cysteine [extracellular space] ⇌ L-cysteine [periplasm]

63. L-cysteine reversible transport via proton symport, periplasmatic
   L-cysteine [periplasm] + H+ [periplasm] ⇌ L-cysteine [cytosol] + H+ [cytosol]

64. Cytidine diffusion extracellular to periplasm
   Cytidine [extracellular space] ⇌ Cytidine [periplasm]

65. Cytidine Transport in via Proton Symport, Reversible, periplasmatic
   Cytidine [periplasm] + H+ [periplasm] ⇌ Cytidine [cytosol] + H+ [cytosol]

66. 2-deoxyadenosine diffusion extracellular to periplasm
   2-deoxyadenosine [extracellular space] ⇌ 2-deoxyadenosine [periplasm]

67. deoxyadenosine transport in via proton symport reversible, periplasmatic
   2-deoxyadenosine [periplasm] + H+ [periplasm] ⇌ 2-deoxyadenosine [cytosol] + H+ [cytosol]

68. Deoxycytidine diffusion extracellular to periplasm
   Deoxycytidine [extracellular space] ⇌ Deoxycytidine [periplasm]

69. deoxycytidine transport in via proton symport reversible, periplasmatic
   Deoxycytidine [periplasm] + H+ [periplasm] ⇌ Deoxycytidine [cytosol] + H+ [cytosol]

70. Deoxyguanosine diffusion extracellular to periplasm
   Deoxyguanosine [extracellular space] ⇌ Deoxyguanosine [periplasm]

71. deoxyguanosine transport in via proton symport, periplasmatic
   Deoxyguanosine [periplasm] + H+ [periplasm] → Deoxyguanosine [cytosol] + H+ [cytosol]

72. Deoxyinosine diffusion extracellular to periplasm
   Deoxyinosine [extracellular space] ⇌ Deoxyinosine [periplasm]

73. deoxyinosine transport in via proton symport, periplasmatic
   Deoxyinosine [periplasm] + H+ [periplasm] → Deoxyinosine [cytosol] + H+ [cytosol]

74. Deoxyuridine diffusion extracellular to periplasm
   Deoxyuridine [extracellular space] ⇌ Deoxyuridine [periplasm]

75. deoxyuridine transport in via proton symport, periplasmatic
   Deoxyuridine [periplasm] + H+ [periplasm] → Deoxyuridine [cytosol] + H+ [cytosol]

76. Fe2+ diffusion extracellular to periplasm
   Fe2+ [extracellular space] ⇌ Fe2+ [periplasm]

77. iron (II) transport via ABC system, periplasmatic
   ATP [cytosol] + Fe2+ [periplasm] + H2O [cytosol] → ADP [cytosol] + Fe2+ [cytosol] + H+ [cytosol] + phosphate [cytosol]

78. Fe3+ diffusion extracellular to periplasm
   Fe3+ [extracellular space] ⇌ Fe3+ [periplasm]

79. iron (III) transport via ABC system, periplasmatic, EC 3.6.3.30
   ATP [cytosol] + Fe3+ [periplasm] + H2O [cytosol] → ADP [cytosol] + Fe3+ [cytosol] + H+ [cytosol] + phosphate [cytosol]

80. Folate diffusion extracellular to periplasm
   Folate [extracellular space] ⇌ Folate [periplasm]

81. Folate transport via ECF transporter, periplasmatic
   ATP [cytosol] + Folate [periplasm] + H2O [cytosol] → ADP [cytosol] + Folate [cytosol] + H+ [cytosol] + phosphate [cytosol]

82. Formate diffusion extracellular to periplasm
   Formate [extracellular space] ⇌ Formate [periplasm]

83. formate transport via diffusion, periplasmatic
   Formate [periplasm] ⇌ Formate [cytosol]

84. Fumarate diffusion extracellular to periplasm
   Fumarate [extracellular space] ⇌ Fumarate [periplasm]

85. fumarate irreversible transport via symport, periplasmatic
   Fumarate [periplasm] + H+ [periplasm] → Fumarate [cytosol] + H+ [cytosol]

86. galacturonate transport in via proton symport, periplasmatic
   D-Galacturonate [cytosol] + H+ [cytosol] ⇌ D-Galacturonate [periplasm] + H+ [periplasm]

87. D-Galacturonate diffusion extracellular to periplasm
   D-Galacturonate [extracellular space] ⇌ D-Galacturonate [periplasm]

88. D-Galactose diffusion extracellular to periplasm
   D-Galactose [extracellular space] ⇌ D-Galactose [periplasm]

89. D-Galactose Transport via Proton Symport, periplasmatic
   D-Galactose [periplasm] + 2 H+ [periplasm] ⇌ D-Galactose [cytosol] + 2 H+ [cytosol]

90. gamma-butyrobetaine diffusion extracellular to periplasm
   gamma-butyrobetaine [extracellular space] ⇌ gamma-butyrobetaine [periplasm]

91. gbbtn[c] ABC transport, periplasmatic
   ATP [cytosol] + gamma-butyrobetaine [periplasm] + H2O [cytosol] → ADP [cytosol] + gamma-butyrobetaine [cytosol] + H+ [cytosol] + phosphate [cytosol]

92. glycolaldehyde diffusion extracellular to periplasm
   glycolaldehyde [extracellular space] ⇌ glycolaldehyde [periplasm]

93. Glycoaldehydye reversible transport, periplasmatic
   glycolaldehyde [periplasm] ⇌ glycolaldehyde [cytosol]

94. D-glucuronate diffusion extracellular to periplasm
   D-glucuronate [extracellular space] ⇌ D-glucuronate [periplasm]

95. glucuronate transport in via proton symport, periplasmatic
   D-glucuronate [periplasm] + H+ [periplasm] ⇌ D-glucuronate [cytosol] + H+ [cytosol]

96. D-glucose diffusion extracellular to periplasm
   D-glucose [extracellular space] ⇌ D-glucose [periplasm]

97. D-glucose transport via ABC system, periplasmatic, EC 3.6.3.17
   ATP [cytosol] + D-glucose [periplasm] + H2O [cytosol] → ADP [cytosol] + D-glucose [cytosol] + H+ [cytosol] + phosphate [cytosol]

98. L-glutamine diffusion extracellular to periplasm
   L-glutamine [extracellular space] ⇌ L-glutamine [periplasm]

99. L-glutamine reversible transport via proton symport, periplasmatic
   L-glutamine [periplasm] + H+ [periplasm] ⇌ L-glutamine [cytosol] + H+ [cytosol]

100. L-glutamate diffusion extracellular to periplasm
   L-glutamate [extracellular space] ⇌ L-glutamate [periplasm]

101. L-glutamate transport via proton symport, reversible, periplasmatic
   L-glutamate [periplasm] + H+ [periplasm] ⇌ L-glutamate [cytosol] + H+ [cytosol]

102. glycine betaine diffusion extracellular to periplasm
   glycine betaine [extracellular space] ⇌ glycine betaine [periplasm]

103. Glycine betaine transport via ABC system, periplasmatic
   ATP [cytosol] + glycine betaine [periplasm] + H2O [cytosol] → ADP [cytosol] + glycine betaine [cytosol] + H+ [cytosol] + phosphate [cytosol]

104. Glycerol diffusion extracellular to periplasm
   Glycerol [extracellular space] ⇌ Glycerol [periplasm]

105. Glycerol Transport via Channel, periplasmatic
   Glycerol [cytosol] ⇌ Glycerol [periplasm]

106. Glycine diffusion extracellular to periplasm
   Glycine [extracellular space] ⇌ Glycine [periplasm]

107. Glycine Reversible Transport via Proton Symport, periplasmatic
   Glycine [periplasm] + H+ [periplasm] ⇌ Glycine [cytosol] + H+ [cytosol]

108. Guanosine diffusion extracellular to periplasm
   Guanosine [extracellular space] ⇌ Guanosine [periplasm]

109. Guanosine Transport in via Proton Symport Reversible, periplasmatic
   Guanosine [periplasm] + H+ [periplasm] ⇌ Guanosine [cytosol] + H+ [cytosol]

110. Oxidized glutathione diffusion extracellular to periplasm
   Oxidized glutathione [extracellular space] ⇌ Oxidized glutathione [periplasm]

111. oxidized glutathione irreversible uniport, periplasmatic
   Oxidized glutathione [periplasm] → Oxidized glutathione [cytosol]

112. Guanine diffusion extracellular to periplasm
   Guanine [extracellular space] ⇌ Guanine [periplasm]

113. guanine transport in via proton symport, periplasmatic
   Guanine [periplasm] + H+ [periplasm] → Guanine [cytosol] + H+ [cytosol]

114. Water diffusion extracellular to periplasm
   H2O [extracellular space] ⇌ H2O [periplasm]

115. H2O Transport via Diffusion, periplasmatic
   H2O [periplasm] ⇌ H2O [cytosol]

116. hydrogen transport, periplasmatic
   Hydrogen [cytosol] ⇌ Hydrogen [periplasm]

117. Hydrogen diffusion extracellular to periplasm
   Hydrogen [extracellular space] ⇌ Hydrogen [periplasm]

118. Mercury (Hg+2) ABC transporter, periplasmatic
   ATP [cytosol] + H2O [cytosol] + Hg2+ [cytosol] → ADP [cytosol] + H+ [cytosol] + Hg2+ [periplasm] + phosphate [cytosol]

119. Hg2+ diffusion extracellular to periplasm
   Hg2+ [extracellular space] ⇌ Hg2+ [periplasm]

120. L-histidine diffusion extracellular to periplasm
   L-histidine [extracellular space] ⇌ L-histidine [periplasm]

121. L-histidine reversible transport via proton symport, periplasmatic
   H+ [periplasm] + L-histidine [periplasm] ⇌ H+ [cytosol] + L-histidine [cytosol]

122. Hypoxanthine diffusion extracellular to periplasm
   Hypoxanthine [extracellular space] ⇌ Hypoxanthine [periplasm]

123. Hypoxanthine Transport, periplasmatic
   Hypoxanthine [periplasm] ⇌ Hypoxanthine [cytosol]

124. proton diffusion extracellular to periplasm
   H+ [extracellular space] ⇌ H+ [periplasm]

125. L-isoleucine diffusion extracellular to periplasm
   L-isoleucine [extracellular space] ⇌ L-isoleucine [periplasm]

126. L-isoleucine reversible transport via proton symport, periplasmatic
   H+ [periplasm] + L-isoleucine [periplasm] ⇌ H+ [cytosol] + L-isoleucine [cytosol]

127. Indole diffusion extracellular to periplasm
   Indole [extracellular space] ⇌ Indole [periplasm]

128. Indole transport via proton symport, reversible, periplasmatic
   H+ [periplasm] + Indole [periplasm] ⇌ H+ [cytosol] + Indole [cytosol]

129. Inosine diffusion extracellular to periplasm
   Inosine [extracellular space] ⇌ Inosine [periplasm]

130. Inosine Transport in via Proton Symport, Reversible, periplasmatic
   H+ [periplasm] + Inosine [periplasm] ⇌ H+ [cytosol] + Inosine [cytosol]

131. Isobutyrate, 2-Methylpropanoate diffusion extracellular to periplasm
   Isobutyrate, 2-Methylpropanoate [extracellular space] ⇌ Isobutyrate, 2-Methylpropanoate [periplasm]

132. Isobutyrate transport via proton symport, periplasmatic
   H+ [periplasm] + Isobutyrate, 2-Methylpropanoate [periplasm] ⇌ H+ [cytosol] + Isobutyrate, 2-Methylpropanoate [cytosol]

133. Isocaproate diffusion extracellular to periplasm
   Isocaproate [extracellular space] ⇌ Isocaproate [periplasm]

134. Isocaproate transport via proton symport, periplasmatic
   H+ [periplasm] + Isocaproate [periplasm] ⇌ H+ [cytosol] + Isocaproate [cytosol]

135. Isovalerate, 3-Methylbutanoate diffusion extracellular to periplasm
   Isovalerate, 3-Methylbutanoate [extracellular space] ⇌ Isovalerate, 3-Methylbutanoate [periplasm]

136. Isovalerate transport via proton symport, periplasmatic
   H+ [periplasm] + Isovalerate, 3-Methylbutanoate [periplasm] ⇌ H+ [cytosol] + Isovalerate, 3-Methylbutanoate [cytosol]

137. D-lactate diffusion extracellular to periplasm
   D-lactate [extracellular space] ⇌ D-lactate [periplasm]

138. D-Lactate Transport via Proton Symport, periplasmatic
   H+ [periplasm] + D-lactate [periplasm] ⇌ H+ [cytosol] + D-lactate [cytosol]

139. L-lactate diffusion extracellular to periplasm
   L-lactate [extracellular space] ⇌ L-lactate [periplasm]

140. L-Lactate Reversible Transport via Proton Symport, periplasmatic
   H+ [periplasm] + L-lactate [periplasm] ⇌ H+ [cytosol] + L-lactate [cytosol]

141. L-leucine diffusion extracellular to periplasm
   L-leucine [extracellular space] ⇌ L-leucine [periplasm]

142. L-leucine reversible transport via proton symport, periplasmatic
   H+ [periplasm] + L-leucine [periplasm] ⇌ H+ [cytosol] + L-leucine [cytosol]

143. L-lysine diffusion extracellular to periplasm
   L-lysine [extracellular space] ⇌ L-lysine [periplasm]

144. L-lysine transport out via proton antiport reversible, periplasmatic
   H+ [periplasm] + L-lysine [cytosol] ⇌ H+ [cytosol] + L-lysine [periplasm]

145. Maltose diffusion extracellular to periplasm
   Maltose [extracellular space] ⇌ Maltose [periplasm]

146. maltose transport via ABC system, periplasmatic, EC 3.6.3.19
   ATP [cytosol] + H2O [cytosol] + Maltose [periplasm] → ADP [cytosol] + H+ [cytosol] + Maltose [cytosol] + phosphate [cytosol]

147. mannotriose (beta-1,4) diffusion extracellular to periplasm
   mannotriose (beta-1,4) [extracellular space] ⇌ mannotriose (beta-1,4) [periplasm]

148. mannotriose transport via ABC transporter, periplasmatic
   ATP [cytosol] + H2O [cytosol] + mannotriose (beta-1,4) [periplasm] → ADP [cytosol] + H+ [cytosol] + mannotriose (beta-1,4) [cytosol] + phosphate [cytosol]

149. D-Mannose diffusion extracellular to periplasm
   D-Mannose [extracellular space] ⇌ D-Mannose [periplasm]

150. mannose transport via ABC transporter, periplasmatic
   ATP [cytosol] + H2O [cytosol] + D-Mannose [periplasm] → ADP [cytosol] + H+ [cytosol] + D-Mannose [cytosol] + phosphate [cytosol]

151. Melibiose diffusion extracellular to periplasm
   Melibiose [extracellular space] ⇌ Melibiose [periplasm]

152. melibiose transport via ABC system (import), periplasmatic
   ATP [cytosol] + H2O [cytosol] + Melibiose [periplasm] → ADP [cytosol] + H+ [cytosol] + Melibiose [cytosol] + phosphate [cytosol]

153. L-methionine diffusion extracellular to periplasm
   L-methionine [extracellular space] ⇌ L-methionine [periplasm]

154. L-methionine reversible transport via proton symport, periplasmatic
   H+ [periplasm] + L-methionine [periplasm] ⇌ H+ [cytosol] + L-methionine [cytosol]

155. magnesium diffusion extracellular to periplasm
   magnesium [extracellular space] ⇌ magnesium [periplasm]

156. magnesium transport via ABC system, periplasmatic
   ATP [cytosol] + H2O [cytosol] + magnesium [periplasm] → ADP [cytosol] + H+ [cytosol] + magnesium [cytosol] + phosphate [cytosol]

157. magnesium transport in/out via permease (no H+), periplasmatic
   magnesium [cytosol] ⇌ magnesium [periplasm]

158. Menaquinone Secretion/ Uptake (Menaquinone 8), periplasmatic
   Menaquinone 8 [cytosol] ⇌ Menaquinone 8 [periplasm]

159. Menaquinone 8 diffusion extracellular to periplasm
   Menaquinone 8 [extracellular space] ⇌ Menaquinone 8 [periplasm]

160. Mn2+ diffusion extracellular to periplasm
   Mn2+ [extracellular space] ⇌ Mn2+ [periplasm]

161. manganese transport in via proton symport, periplasmatic
   H+ [periplasm] + Mn2+ [periplasm] → H+ [cytosol] + Mn2+ [cytosol]

162. Sodium diffusion extracellular to periplasm
   Sodium [extracellular space] ⇌ Sodium [periplasm]

163. Nicotinic acid transport by proton symport reversible, periplasmatic
   H+ [cytosol] + Nicotinate [cytosol] ⇌ H+ [periplasm] + Nicotinate [periplasm]

164. Nicotinate diffusion extracellular to periplasm
   Nicotinate [extracellular space] ⇌ Nicotinate [periplasm]

165. Sodium Proton Antiporter (H:Na Is 1:1), periplasmatic
   H+ [periplasm] + Sodium [cytosol] ⇌ H+ [cytosol] + Sodium [periplasm]

166. Nicotinamide transport by proton symport reversible, periplasmatic
   H+ [cytosol] + Nicotinamide [cytosol] ⇌ H+ [periplasm] + Nicotinamide [periplasm]

167. Nicotinamide diffusion extracellular to periplasm
   Nicotinamide [extracellular space] ⇌ Nicotinamide [periplasm]

168. Transport of Ammonium ion, periplasmatic
   Ammonium [periplasm] ⇌ Ammonium [cytosol]

169. Ammonium diffusion extracellular to periplasm
   Ammonium [extracellular space] ⇌ Ammonium [periplasm]

170. Nitrate diffusion extracellular to periplasm
   Nitrate [extracellular space] ⇌ Nitrate [periplasm]

171. nitrate transport via ABC system, periplasmatic, EC 3.6.3.26
   ATP [cytosol] + H2O [cytosol] + Nitrate [periplasm] → ADP [cytosol] + H+ [cytosol] + Nitrate [cytosol] + phosphate [cytosol]

172. O2 transport in via diffusion, periplasmatic
   O2 [periplasm] → O2 [cytosol]

173. O2 diffusion extracellular to periplasm
   O2 [extracellular space] ⇌ O2 [periplasm]

174. Ornithine diffusion extracellular to periplasm
   Ornithine [extracellular space] ⇌ Ornithine [periplasm]

175. orntithine reversible transport in via proton symport, periplasmatic
   H+ [periplasm] + Ornithine [periplasm] ⇌ H+ [cytosol] + Ornithine [cytosol]

176. Orotate Transporter, periplasmatic
   H+ [periplasm] + Orotate [periplasm] → H+ [cytosol] + Orotate [cytosol]

177. Lead diffusion extracellular to periplasm
   Lead [extracellular space] ⇌ Lead [periplasm]

178. Lead (Pb+2) ABC transporter, periplasmatic
   ATP [cytosol] + H2O [cytosol] + Lead [cytosol] → ADP [cytosol] + H+ [cytosol] + Lead [periplasm] + phosphate [cytosol]

179. Protoheme diffusion extracellular to periplasm
   Protoheme [extracellular space] ⇌ Protoheme [periplasm]

180. Heme transport via ABC system, periplasmatic
   ATP [cytosol] + H2O [cytosol] + Protoheme [periplasm] → ADP [cytosol] + H+ [cytosol] + Protoheme [cytosol] + phosphate [cytosol]

181. L-phenylalanine diffusion extracellular to periplasm
   L-phenylalanine [extracellular space] ⇌ L-phenylalanine [periplasm]

182. L-phenylalanine reversible transport via proton symport, periplasmatic
   H+ [periplasm] + L-phenylalanine [periplasm] ⇌ H+ [cytosol] + L-phenylalanine [cytosol]

183. phosphate transport via ABC system, periplasmatic
   ATP [cytosol] + H2O [cytosol] + phosphate [periplasm] → ADP [cytosol] + H+ [cytosol] + 2 phosphate [cytosol]

184. PIt6b irreversible, periplasmatic
   H+ [periplasm] + phosphate [periplasm] → H+ [cytosol] + phosphate [cytosol]

185. PIt7ir, periplasmatic
   3 Sodium [periplasm] + phosphate [periplasm] → 3 Sodium [cytosol] + phosphate [cytosol]

186. hydrogenphosphate diffusion extracellular to periplasm
   phosphate [extracellular space] ⇌ phosphate [periplasm]

187. (R)-Pantothenate diffusion extracellular to periplasm
   (R)-Pantothenate [extracellular space] ⇌ (R)-Pantothenate [periplasm]

188. Pantothenate transport via ECF transporter, periplasmatic
   ATP [cytosol] + H2O [cytosol] + (R)-Pantothenate [periplasm] → ADP [cytosol] + H+ [cytosol] + phosphate [cytosol] + (R)-Pantothenate [cytosol]

189. Propionate transport via proton symport reversible, periplasmatic
   H+ [cytosol] + Propionate [cytosol] ⇌ H+ [periplasm] + Propionate [periplasm]

190. propionate diffusion extracellular to periplasm
   Propionate [extracellular space] ⇌ Propionate [periplasm]

191. Diphosphate export via proton symport, periplasmatic
   H+ [cytosol] + Diphosphate [cytosol] → H+ [periplasm] + Diphosphate [periplasm]

192. Diphosphate diffusion extracellular to periplasm
   Diphosphate [extracellular space] ⇌ Diphosphate [periplasm]

193. L-proline diffusion extracellular to periplasm
   L-proline [extracellular space] ⇌ L-proline [periplasm]

194. L-Proline Reversible Transport via Proton Symport, periplasmatic
   H+ [periplasm] + L-proline [periplasm] ⇌ H+ [cytosol] + L-proline [cytosol]

195. Putrescine diffusion extracellular to periplasm
   Putrescine [extracellular space] ⇌ Putrescine [periplasm]

196. Putrescine-ABC transport, periplasmatic, EC 3.6.3.31
   ATP [cytosol] + H2O [cytosol] + Putrescine [periplasm] → ADP [cytosol] + H+ [cytosol] + phosphate [cytosol] + Putrescine [cytosol]

197. Pyridoxamine diffusion extracellular to periplasm
   Pyridoxamine [extracellular space] ⇌ Pyridoxamine [periplasm]

198. Pyridoxamine transport via ECF transporter, periplasmatic
   ATP [cytosol] + H2O [cytosol] + Pyridoxamine [periplasm] → ADP [cytosol] + H+ [cytosol] + phosphate [cytosol] + Pyridoxamine [cytosol]

199. Pyridoxine diffusion extracellular to periplasm
   Pyridoxine [extracellular space] ⇌ Pyridoxine [periplasm]

200. Pyridoxine transport via ECF transporter, periplasmatic
   ATP [cytosol] + H2O [cytosol] + Pyridoxine [periplasm] → ADP [cytosol] + H+ [cytosol] + phosphate [cytosol] + Pyridoxine [cytosol]

201. Pyridoxal diffusion extracellular to periplasm
   Pyridoxal [extracellular space] ⇌ Pyridoxal [periplasm]

202. Pyridoxal transport via ECF transporter, periplasmatic
   ATP [cytosol] + H2O [cytosol] + Pyridoxal [periplasm] → ADP [cytosol] + H+ [cytosol] + phosphate [cytosol] + Pyridoxal [cytosol]

203. pyruvate diffusion extracellular to periplasm
   Pyruvate [extracellular space] ⇌ Pyruvate [periplasm]

204. Transport of Pyruvate Reversible via Proton Symport, periplasmatic
   H+ [periplasm] + Pyruvate [periplasm] ⇌ H+ [cytosol] + Pyruvate [cytosol]

205. Riboflavin diffusion extracellular to periplasm
   Riboflavin [extracellular space] ⇌ Riboflavin [periplasm]

206. riboflavin transport in via proton symport reversible, periplasmatic
   H+ [periplasm] + Riboflavin [periplasm] ⇌ H+ [cytosol] + Riboflavin [cytosol]

207. L-Rhamnose diffusion extracellular to periplasm
   L-Rhamnose [extracellular space] ⇌ L-Rhamnose [periplasm]

208. L-rhamnose transport via proton symport, periplasmatic
   H+ [periplasm] + L-Rhamnose [periplasm] ⇌ H+ [cytosol] + L-Rhamnose [cytosol]

209. L-serine diffusion extracellular to periplasm
   L-serine [extracellular space] ⇌ L-serine [periplasm]

210. L-serine reversible transport via proton symport, periplasmatic
   H+ [periplasm] + L-serine [periplasm] ⇌ H+ [cytosol] + L-serine [cytosol]

211. Siroheme diffusion extracellular to periplasm
   Siroheme [extracellular space] ⇌ Siroheme [periplasm]

212. Siroheme transport via ABC system, periplasmatic
   ATP [cytosol] + H2O [cytosol] + Siroheme [periplasm] → ADP [cytosol] + H+ [cytosol] + phosphate [cytosol] + Siroheme [cytosol]

213. sulfate diffusion extracellular to periplasm
   sulfate [extracellular space] ⇌ sulfate [periplasm]

214. sulfate transport in via proton symport, periplasmatic
   H+ [periplasm] + sulfate [periplasm] ⇌ H+ [cytosol] + sulfate [cytosol]

215. Spermidine diffusion extracellular to periplasm
   Spermidine [extracellular space] ⇌ Spermidine [periplasm]

216. spermidine transport via ABC system, periplasmatic, EC 3.6.3.31
   ATP [cytosol] + H2O [cytosol] + Spermidine [periplasm] → ADP [cytosol] + H+ [cytosol] + phosphate [cytosol] + Spermidine [cytosol]

217. Stachyose diffusion extracellular to periplasm
   Stachyose [extracellular space] ⇌ Stachyose [periplasm]

218. stachyose transport via ABC system (import), periplasmatic
   ATP [cytosol] + H2O [cytosol] + Stachyose [periplasm] → ADP [cytosol] + H+ [cytosol] + phosphate [cytosol] + Stachyose [cytosol]

219. Succinate diffusion extracellular to periplasm
   Succinate [extracellular space] ⇌ Succinate [periplasm]

220. succinate transport via proton symport, periplasmatic
   H+ [periplasm] + Succinate [periplasm] ⇌ H+ [cytosol] + Succinate [cytosol]

221. Sucrose diffusion extracellular to periplasm
   Sucrose [extracellular space] ⇌ Sucrose [periplasm]

222. sucrose transport in via proton symport, periplasmatic
   H+ [periplasm] + Sucrose [periplasm] → H+ [cytosol] + Sucrose [cytosol]

223. Thiamin diffusion extracellular to periplasm
   Thiamin [extracellular space] ⇌ Thiamin [periplasm]

224. thiamine transport via ABC system, periplasmatic
   ATP [cytosol] + H2O [cytosol] + Thiamin [periplasm] → ADP [cytosol] + H+ [cytosol] + phosphate [cytosol] + Thiamin [cytosol]

225. L-threonine diffusion extracellular to periplasm
   L-threonine [extracellular space] ⇌ L-threonine [periplasm]

226. L-threonine reversible transport via proton symport, periplasmatic
   H+ [periplasm] + L-threonine [periplasm] ⇌ H+ [cytosol] + L-threonine [cytosol]

227. Thymidine diffusion extracellular to periplasm
   Thymidine [extracellular space] ⇌ Thymidine [periplasm]

228. Thymidine Transport in via Proton Symport Reversible, periplasmatic
   H+ [periplasm] + Thymidine [periplasm] ⇌ H+ [cytosol] + Thymidine [cytosol]

229. L-tryptophan diffusion extracellular to periplasm
   L-tryptophan [extracellular space] ⇌ L-tryptophan [periplasm]

230. L-tryptophan reversible transport via proton symport, periplasmatic
   H+ [periplasm] + L-tryptophan [periplasm] ⇌ H+ [cytosol] + L-tryptophan [cytosol]

231. thiosulfate(2-) diffusion extracellular to periplasm
   thiosulfate(2-) [extracellular space] ⇌ thiosulfate(2-) [periplasm]

232. thiosulfate transport via ABC system, periplasmatic, EC 3.6.3.25
   ATP [cytosol] + H2O [cytosol] + thiosulfate(2-) [periplasm] → ADP [cytosol] + H+ [cytosol] + phosphate [cytosol] + thiosulfate(2-) [cytosol]

233. tetradecanoate (n-C14:0) diffusion extracellular to periplasm
   tetradecanoate (n-C14:0) [extracellular space] ⇌ tetradecanoate (n-C14:0) [periplasm]

234. Tetradecanoate transport via proton symport, periplasmatic
   H+ [periplasm] + tetradecanoate (n-C14:0) [periplasm] → H+ [cytosol] + tetradecanoate (n-C14:0) [cytosol]

235. L-tyrosine diffusion extracellular to periplasm
   L-tyrosine [extracellular space] ⇌ L-tyrosine [periplasm]

236. L-tyrosine reversible transport via proton symport, periplasmatic
   H+ [periplasm] + L-tyrosine [periplasm] ⇌ H+ [cytosol] + L-tyrosine [cytosol]

237. uracil diffusion extracellular to periplasm
   uracil [extracellular space] ⇌ uracil [periplasm]

238. uracil transport in via proton symport, periplasmatic
   H+ [periplasm] + uracil [periplasm] → H+ [cytosol] + uracil [cytosol]

239. Uridine diffusion extracellular to periplasm
   Uridine [extracellular space] ⇌ Uridine [periplasm]

240. Uridine Transport in via Proton Symport Reversible, periplasmatic
   H+ [periplasm] + Uridine [periplasm] ⇌ H+ [cytosol] + Uridine [cytosol]

241. L-valine diffusion extracellular to periplasm
   L-valine [extracellular space] ⇌ L-valine [periplasm]

242. L-valine reversible transport via proton symport, periplasmatic
   H+ [periplasm] + L-valine [periplasm] ⇌ H+ [cytosol] + L-valine [cytosol]

243. Xanthine diffusion extracellular to periplasm
   Xanthine [extracellular space] ⇌ Xanthine [periplasm]

244. xanthine transport in via proton symport, periplasmatic
   H+ [periplasm] + Xanthine [periplasm] → H+ [cytosol] + Xanthine [cytosol]

245. aldehydo-D-xylose diffusion extracellular to periplasm
   aldehydo-D-xylose [extracellular space] ⇌ aldehydo-D-xylose [periplasm]

246. D-xylose transport via ABC system, periplasmatic
   ATP [cytosol] + H2O [cytosol] + aldehydo-D-xylose [periplasm] → ADP [cytosol] + H+ [cytosol] + phosphate [cytosol] + aldehydo-D-xylose [cytosol]

247. D-Xylose Reversible Transport, periplasmatic
   aldehydo-D-xylose [periplasm] ⇌ aldehydo-D-xylose [cytosol]

248. Diffusion, periplasmatic
   Pyridoxal 5-phosphate [periplasm] ⇌ Pyridoxal 5-phosphate [cytosol]

Subsystem: Transport, periplasmatic